(S)-allantoin degradation in Pseudomonas indica

Class: Nitrogen metabolism. Proteins placed by automatic annotation (unreviewed entries).

Sub-pathway: (S)-ureidoglycolate from allantoate (aminidohydrolase route)
Step 1 of 1: allantoicase (EC 3.5.3.4). Genes: alc (SAMN05216186_13617, A0A1G9P478)
  allantoate + H2O = (S)-ureidoglycolate + urea [RHEA:11016]

Not placed at a step:
Member: ureidoglycolate lyase (EC 4.3.2.3). Genes: allA (SAMN05216186_13616, A0A1G9P602)
  (S)-ureidoglycolate = urea + glyoxylate [RHEA:11304]
